Pathway: Glutathione metabolism - Halothermothrix orenii
KEGG pathway hor00480
Organism: Halothermothrix orenii (Prokaryotes > Bacteria > Clostridia > Halothermothrix)
Derived from the reference map by orthology, which does not show that the pathway is active here.
Class: Metabolism > Metabolism of other amino acids

Reactions:
- L-Glutamate => gamma-L-Glutamyl-L-cysteine. ATP + L-Glutamate + L-Cysteine <=> ADP + Orthophosphate + gamma-L-Glutamyl-L-cysteine (R00894, EC 6.3.2.2). Catalysed by glutamate---cysteine ligase: Hore_08400.
- NADP+ => NADPH. 6-Phospho-D-gluconate + NADP+ <=> D-Ribulose 5-phosphate + CO2 + NADPH + H+ (R01528, EC 1.1.1.44). Catalysed by 6-phosphogluconate dehydrogenase: Hore_16280.
- NADP+ => NADPH. beta-D-Glucose 6-phosphate + NADP+ <=> D-Glucono-1,5-lactone 6-phosphate + NADPH + H+ (R02736, EC 1.1.1.363, 1.1.1.49). Catalysed by glucose-6-phosphate 1-dehydrogenase: Hore_16270.
